# Secondary metabolism > terpenoids > carotenoid biosynthesis > apocarotenoids > class-CCD4 carotenoid cleavage dioxygenase

Organism: Physcomitrium patens
Source: MapMan bin assignment (PLAZA 5.0)

Genes assigned to this bin (3):
- LOC112277457 (9-cis-epoxycarotenoid dioxygenase NCED2, chloroplastic)
- LOC112293041 (9-cis-epoxycarotenoid dioxygenase NCED3, chloroplastic)
- Pp3c25_4810

Identifier: 9.1.6.3.2
Parent bin: Secondary metabolism > terpenoids > carotenoid biosynthesis > apocarotenoids
